Coenzyme A biosynthesis in Hoylesella buccalis ATCC 35310

Class: Cofactor biosynthesis. Proteins placed by automatic annotation (unreviewed entries).

Sub-pathway: CoA from (R)-pantothenate
Step 4 of 5: pantetheine-phosphate adenylyltransferase (EC 2.7.7.3). Genes: coaD (HMPREF0650_1955, D1W7Q8)
  (R)-4'-phosphopantetheine + ATP + H(+) = 3'-dephospho-CoA + diphosphate [RHEA:19801]
Step 5 of 5: dephospho-CoA kinase (EC 2.7.1.24). Genes: coaE (HMPREF0650_1199, D1W8W1)
  3'-dephospho-CoA + ATP = ADP + CoA + H(+) [RHEA:18245]
